PlantSEED subsystem: Tyrosine and phenylalanine metabolism

Organism: Populus trichocarpa. PlantSEED functional roles with their genes and reactions; genes were assigned by protein similarity to curated Arabidopsis enzymes.

Aspartate aminotransferase (EC 2.6.1.1)
  genes: Potri.005G079200, Potri.006G107100, Potri.006G241600, Potri.006G260200, Potri.007G088426, Potri.014G143300, Potri.018G022200, Potri.018G082500
  2-Oxoglutarate + L-Tyrosine <=> L-Glutamate + p-hydroxyphenylpyruvate
  2-Oxoglutarate + L-Phenylalanine <=> L-Glutamate + Phenylpyruvate
  2-Oxoglutarate + L-Aspartate <=> L-Glutamate + Oxaloacetate
Histidinol-phosphate aminotransferase (EC 2.6.1.9)
  genes: Potri.013G113900
  2-Oxoglutarate + L-histidinol-phosphate <=> L-Glutamate + imidazole acetol-phosphate
  2-Oxoglutarate + L-Tyrosine <=> L-Glutamate + p-hydroxyphenylpyruvate
Glutamate--prephenate aminotransferase (EC 2.6.1.79)
  genes: Potri.005G079200, Potri.007G088426
  2-Oxoglutarate + Pretyrosine <=> L-Glutamate + Prephenate
Prephenate dehydratase (EC 4.2.1.51)
  genes: Potri.004G013400, Potri.008G195500, Potri.011G004700
  H+ + Prephenate => H2O + CO2 + Phenylpyruvate
Tyrosine aminotransferase (EC 2.6.1.5)
  genes: Potri.007G137900, Potri.007G137950, Potri.007G138002, Potri.017G013800, Potri.017G013900, Potri.017G014000, Potri.017G014100
  2-Oxoglutarate + L-Tyrosine <=> L-Glutamate + p-hydroxyphenylpyruvate
Arogenate dehydratase (EC 4.2.1.91)
  genes: Potri.004G013400, Potri.004G188100, Potri.008G195500, Potri.009G148800, Potri.011G004700
  H+ + Pretyrosine => H2O + CO2 + L-Phenylalanine
Arogenate dehydrogenase (EC 1.3.1.78)
  genes: Potri.001G201100, Potri.006G062600
  NADP + Pretyrosine => NADPH + CO2 + L-Tyrosine
Chorismate mutase III (EC 5.4.99.5)
  genes: Potri.010G162300, Potri.017G088700, Potri.018G019250
  Chorismate => Prephenate

Class: Amino acids

MetaCyc pathways covered: L-tyrosine biosynthesis II; L-phenylalanine biosynthesis II; L-tyrosine biosynthesis I